Organism: Aethionema arabicum
Source: PlantRegMap
Method: promoter scan with the factor's binding motif, no further support

Genes with the motif in their promoter (174):
AA39G00551, AA32G00378, AA23G00036, AA39G00376, AA31G00143, AA32G00126, AA27G00213, AA33G00147, AA32G00076, AA44G00161, AA61G00462, AA7G00141, AA49G00024, AA32G00626, AA84G00015, AA53G00597, AA87G00383, AA44G00241, AA87G00051, AA544G00003, AA33G00079, AA63G00058, AA53G00797, AA5G00029, AA105G00009,
AA23G00064, AA27G00054, AA2G00117, AA53G01158, AA60G00155, AA58G00017, AA14G00028, AA32G00308, AA29G00122, AA53G01109, AA399G00002, AA51G00035, AA31G00406, AA1399G00002, AA61G00477, AA61G00614, AA21G00239, AA25G00092, AA3G00037, AA53G00390, AA74G00029, AA54G00148, AA41G00053, AA32G00077, AA5G00080,
AA53G00617, AA109G00012, AA39G00767, AA26G00401, AA65G00068, AA113G00001, AA5G00096, AA44G00613, AA53G00736, AA79G00038, AA22G00114, AA18G00147, AA59G00031, AA2G00174, AA53G01015, AA32G01054, AA53G01080, AA21G00355, AA78G00012, AA34G00008, AA10G00135, AA246G00006, AA32G00684, AA104G00003, AA149G00009,
AA26G00083, AA26G00700, AA25G00088, AA26G00378, AA347G00002, AA44G00556, AA191G00001, AA9G00022, AA31G00007, AA1G00147, AA251G00004, AA974G00001, AA96G00086, AA19G00295, AA32G00320, AA102G00340, AA53G00588, AA2G00118, AA26G00681, AA61G00099, AA19G00167, AA53G00744, AA53G00737, AA477G00002, AA93G00184,
AA32G00194, AA75G00025, AA37G00022, AA60G00156, AA18G00207, AA32G00682, AA1G00065, AA32G00258, AA65G00214, AA32G01210, AA93G00181, AA3G00038, AA15G00052, AA30G00169, AA60G00039, AA39G00709, AA39G00377, AA20G00033, AA29G00272, AA19G00154, AA8G00141, AA39G00037, AA26G00471, AA43G00089, AA26G00576,
AA57G00276, AA31G00342, AA1G00105, AA75G00027, AA53G00596, AA132G00004, AA53G00637, AA37G00094, AA65G00160, AA30G00079, AA57G00442, AA57G00246, AA60G00037, AA61G00615, AA32G00456, AA19G00056, AA39G00291, AA57G00259, AA2G00015, AA16G00026, AA44G00376, AA19G00486, AA16G00001, AA26G00794, AA123G00058,
AA31G00149, AA96G00146, AA93G00185, AA61G00536, AA31G00407, AA326G00006, AA305G00008, AA57G00200, AA17G00088, AA9G00095, AA368G00002, AA16G00011, AA53G01407, AA60G00083, AA65G00100, AA65G00236, AA60G00038, AA102G00317, AA40G00047, AA65G00105, AA3G00059, AA61G00521, AA21G00237, AA45G00011

Regulon: AA53G01023 targets
